EMBL GEMs Marinilactibacillus piezotolerans Marseille P2378: genome-scale metabolic model of Marinilactibacillus piezotolerans Marseille P2378
Built automatically with CarveMe from the RefSeq genome (Machado et al. 2018, PMID 30192979).

The model has 1235 reactions, 946 metabolites and 523 genes. Metabolites by compartment: cytosol 674, extracellular space 147, periplasm 125.
The model file names no subsystems; reactions are grouped by the subsystem or pathway that their identifiers have in BiGG, VMH, KEGG or MetaCyc, so a group may be only a fragment of its pathway.

Subsystems (reactions, genes):
- Exchange and demand reactions: 147, 0
- Cell Envelope Biosynthesis: 101, 34
- Glycerophospholipid metabolism: 97, 10
- Nucleotide Salvage Pathway: 88, 48
- Transport: 83, 85
- Cofactor and Prosthetic Group Biosynthesis: 80, 57
- Alternate Carbon Metabolism: 67, 62
- Transport, Inner Membrane: 64, 23
- Transport, Outer Membrane Porin: 58, 3
- Membrane Lipid Metabolism: 33, 10
- Transport, extracellular: 28, 10
- Inorganic Ion Transport and Metabolism: 24, 10
- Glycolysis / Gluconeogenesis: 22, 31
- Purine and Pyrimidine Biosynthesis: 18, 18
- Methionine Metabolism: 13, 6
- Tyrosine, Tryptophan, and Phenylalanine Metabolism: 13, 12
- Nucleotides and nucleic acids: 12, 7
- Reactions with no subsystem: 11, 10
- Histidine metabolism: 11, 10
- Pentose phosphate pathway: 11, 14
- Transport, Outer Membrane: 10, 2
- Carbohydrates and related molecules: 10, 8
- Threonine and Lysine Metabolism: 10, 11
- Arginine and proline metabolism: 9, 7
- Pyruvate metabolism: 9, 8
- Cysteine Metabolism: 9, 6
- Oxidative Phosphorylation: 9, 9
- Folate Metabolism: 9, 8
- Membrane Metabolism: 9, 1
- 4 hydroxyphenylacetate catabolism: 7, 2
- Amino acids and related molecules: 7, 4
- Galactose metabolism: 6, 3
- Murein Recycling: 6, 0
- Sterol Biosynthesis: 6, 3
- Glycine and Serine Metabolism: 6, 5
- Butanoate metabolism: 5, 3
- Alanine and Aspartate Metabolism: 5, 5
- Methylglyoxal Metabolism: 5, 6
- Starch and sucrose metabolism: 5, 5
- Vitamins and Cofactor Biosynthesis: 5, 2
- Nucleotide Metabolism: 4, 5
- Pyrimidine metabolism: 4, 4
- Valine, leucine, and isoleucine metabolism: 4, 1
- Anaplerotic Reactions: 4, 3
- Aromatic Compounds Degradation, B Ketoadipate pathway: 4, 1
- NAD Metabolism: 4, 3
- Glycerolipid metabolism: 3, 4
- Folate biosynthesis: 3, 0
- Pyrimidine catabolism: 3, 1
- Fatty Acid Metabolism: 3, 0
- Glyoxylate and dicarboxylate metabolism: 3, 1
- Nitrogen metabolism: 3, 1
- Murein Biosynthesis: 3, 3
- 1 2 Propanediol Catabolism: 2, 0
- PHAs Metabolism: 2, 1
- Fatty Acid Degradation: 2, 1
- Aromatic Compound degradation: 2, 0
- Membrane bioenergetics: 2, 1
- Purine metabolism: 2, 1
- Riboflavin metabolism: 2, 2
- Energy Metabolism: 2, 2
- Citric Acid Cycle: 2, 1
- Glutamate metabolism: 2, 2
- Biomass and maintenance functions: 2, 3
- Amino Acid Metabolism: 2, 1
- TCA cycle: 2, 2
- Gluconeogenesis: 2, 0
- Respiration: 2, 2
- ATP-driven transport: 2, 5
- Glycine, serine, alanine, and threonine metabolism: 2, 1
- Nucleotides: 1, 1
- Purine metabolism (De novo): 1, 2
- Stickland Reaction: 1, 1
- Alanine, aspartate and glutamate metabolism: 1, 1
- Cellulose Metabolism: 1, 1
- Other Amino Acid Metabolism: 1, 1
- Fatty acid synthesis: 1, 0
- Fructose and mannose metabolism: 1, 1
- Glycine, serine and threonine metabolism: 1, 2
- One carbon pool by folate: 1, 2
- Putative Transporters: 1, 0
- Glyoxylate Metabolism: 1, 1
- Glutathione metabolism: 1, 1
- Tyrosine metabolism: 1, 1
- Central Metabolism: 1, 1
- Polyprenyl Metabolism: 1, 0
- Nicotinate and nicotinamide metabolism: 1, 1
- Propanoate metabolism: 1, 0
- Starch metabolism: 1, 1
- Pyridoxine Metabolism: 1, 0
- Raffinose Metabolism: 1, 2
- Alternate Carbon source: 1, 1
- Sulfur metabolism: 1, 0
- Lipopolysaccharide biosynthesis: 1, 1
- Cofactor and Prosthetic Group Metabolism: 1, 3
- Thiamine metabolism: 1, 1
- Tryptophan metabolism: 1, 2
- Aminosugar metabolism: 1, 1

Biomass reaction Biomass reaction: 0.000215957 10-Formyltetrahydrofolate + 0.497466 L-Alanine + 0.000215957 S-Adenosyl-L-methionine + 0.286451 L-Arginine + 0.233442 L-Asparagine + 0.233442 L-Aspartate + 52.4155 ATP + 0.00504062 Calcium + 0.00504062 Chloride + 0.000557809 Coenzyme A + 9.68419e-05 Co2+ + 0.129292 CTP + 0.000686609 Cu2+ + 0.0886878 L-Cysteine + 0.0253397 DATP + 0.0261638 DCTP + 0.0261638 DGTP + 0.0253397 DTTP + 0.000215957 Flavin adenine dinucleotide oxidized + 0.00650293 Fe2+ + 0.00756142 Fe3+ + 0.254849 L-Glutamine + 0.254849 L-Glutamate + 0.59329 Glycine + 0.208303 GTP + 47.0666 H2O + 0.0917461 L-Histidine + 0.281354 L-Isoleucine + 0.189029 Potassium + 0.436303 L-Leucine + 0.332324 L-Lysine + 0.148832 L-Methionine + 0.00840103 Magnesium + 0.000215957 5,10-Methylenetetrahydrofolate + 0.000669178 Mn2+ + 9.68419e-05 Menaquinol 8 + 0.00177318 Nicotinamide adenine dinucleotide + 0.000432883 Nicotinamide adenine dinucleotide phosphate + 0.179414 L-Phenylalanine + 0.214074 L-Proline + 0.000215957 Pyridoxal 5'-phosphate + 0.000215957 Riboflavin + 0.208977 L-Serine + 0.004201 Sulfate + 0.000215957 5,6,7,8-Tetrahydrofolate + 0.000215957 Thiamine diphosphate + 0.245675 L-Threonine + 0.0550478 L-Tryptophan + 0.133541 L-Tyrosine + 0.0968419 Undecaprenyl-diphospho-N-acetylmuramoyl-(N-acetylglucosamine)-L-ala-D-glu-meso-2,6-diaminopimeloyl-D-ala-D-ala + 0.139553 UTP + 0.409798 L-Valine + 0.000330231 Zinc => 52.2462 ADP + 52.2462 H+ + 52.242 Phosphate + 0.749462 Diphosphate